Dioxin degradation in Bordetella flabilis
Subsystem of 463014.3 (emmamglass/ProbioticsAndWomensHealth), a genome-scale metabolic model of Bordetella flabilis. It holds 7 reactions and 5 genes.
The model file names no subsystems; reactions are grouped by the subsystem or pathway that their identifiers have in BiGG, VMH, KEGG or MetaCyc, so a group may be only a fragment of its pathway.
The model names genes by KEGG entries, such as bfz:BAU07_23485. These are probably homologs, not this organism's own genes.

- O2 + SALC + NADH + 2 H+ -> Catechol + H2O + NAD + CO2 in the cytosol. Salicylate Nadh Oxygen Oxidoreductase 1 Hydroxylating Decarboxylating (EC 1.14.13.1), encoded by bfz:BAU07_23485 or sgv:B1H19_08400 or bfz:BAU07_25080.
- 4-Chlorobiphenyl + NADPH + O2 + H+ -> cis-2,3-Dihydro-2,3-dihydroxy-4'-chlorobiphenyl + NADP in the cytosol. rxn03574 (EC 1.14.12.18), encoded by ack:C380_15930.
- 4-Chlorobiphenyl + NADH + O2 + H+ -> NAD + cis-2,3-Dihydro-2,3-dihydroxy-4'-chlorobiphenyl in the cytosol. biphenyl,NADH:oxygen oxidoreductase (2,3-hydroxylating) (EC 1.14.12.18), encoded by ack:C380_15930.
- Biphenyl + NADH + O2 + H+ -> cis-2,3-Dihydro-2,3-dihydroxybiphenyl + NAD in the cytosol. biphenyl,NADH2:oxygen oxidoreductase (2,3-hydroxylating) (EC 1.14.12.18), encoded by ack:C380_15930.
- NADPH + O2 + H+ + Biphenyl -> NADP + cis-2,3-Dihydro-2,3-dihydroxybiphenyl in the cytosol. biphenyl,NADH:oxygen oxidoreductase (2,3-hydroxylating) (EC 1.14.12.18), encoded by ack:C380_15930.
- Dibenzofuran + NADH + O2 + H+ -> 2,2',3-Trihydroxybiphenyl + NAD in the cytosol. rxn03734 (EC 1.14.12.-), encoded by goc:CXX93_01865.
- Dibenzo-p-dioxin + NADH + O2 + H+ -> 2,2',3-Trihydroxydiphenylether + NAD in the cytosol. rxn03739 (EC 1.14.12.-), encoded by goc:CXX93_01865.

Genes: bfz:BAU07_23485, sgv:B1H19_08400, bfz:BAU07_25080, ack:C380_15930, goc:CXX93_01865